Purine catabolism in Shewanella woodyi ATCC 51908
Subsystem of AGORA2 Shewanella woodyi ATCC 51908, a genome-scale metabolic model of Shewanella woodyi ATCC 51908, version 2.01. It holds 10 reactions and 12 genes.

1. 5aizc decarboxylase, EC 4.1.1.21
   5-amino-1-(5-phospho-D-ribosyl)imidazole-4-carboxylate + H+ => 5-amino-1-(5-phospho-D-ribosyl)imidazole + CO2  (cytosol)
   Genes: (Shewanella_woodyi_ATCC_51908__.RAST.CDS.3506 and Shewanella_woodyi_ATCC_51908__.RAST.CDS.3505) or Shewanella_woodyi_ATCC_51908__.RAST.CDS.3506 or Shewanella_woodyi_ATCC_51908__.RAST.CDS.3505

2. Adenosine Deaminase, EC 3.5.4.4
   Adenosine + H2O + H+ => Inosine + Ammonium  (cytosol)
   Genes: Shewanella_woodyi_ATCC_51908__.RAST.CDS.1197

3. Purine-Nucleoside Phosphorylase (Inosine), EC 2.4.2.1, 2.4.2.15
   Inosine + phosphate <=> Hypoxanthine + alpha-D-Ribose 1-phosphate  (cytosol)
   Genes: Shewanella_woodyi_ATCC_51908__.RAST.CDS.4109 or Shewanella_woodyi_ATCC_51908__.RAST.CDS.3614 or Shewanella_woodyi_ATCC_51908__.RAST.CDS.3749

4. Purine-Nucleoside Phosphorylase (Deoxyinosine), EC 2.4.2.1, 2.4.2.4
   Deoxyinosine + phosphate <=> 2-Deoxy-D-ribose 1-phosphate + Hypoxanthine  (cytosol)
   Genes: Shewanella_woodyi_ATCC_51908__.RAST.CDS.3749 or Shewanella_woodyi_ATCC_51908__.RAST.CDS.3614 or Shewanella_woodyi_ATCC_51908__.RAST.CDS.4109

5. Purine-Nucleoside Phosphorylase (Deoxyadenosine), EC 2.4.2.1
   2-deoxyadenosine + phosphate <=> 2-Deoxy-D-ribose 1-phosphate + Adenine  (cytosol)
   Genes: Shewanella_woodyi_ATCC_51908__.RAST.CDS.3614 or Shewanella_woodyi_ATCC_51908__.RAST.CDS.3749 or Shewanella_woodyi_ATCC_51908__.RAST.CDS.4109

6. Purine-Nucleoside Phosphorylase (Deoxyguanosine), EC 2.4.2.1, 2.4.2.4
   Deoxyguanosine + phosphate <=> 2-Deoxy-D-ribose 1-phosphate + Guanine  (cytosol)
   Genes: Shewanella_woodyi_ATCC_51908__.RAST.CDS.4109 or Shewanella_woodyi_ATCC_51908__.RAST.CDS.3614 or Shewanella_woodyi_ATCC_51908__.RAST.CDS.3749

7. Purine-Nucleoside Phosphorylase (Guanosine), EC 2.4.2.1, 2.4.2.15
   Guanosine + phosphate <=> Guanine + alpha-D-Ribose 1-phosphate  (cytosol)
   Genes: Shewanella_woodyi_ATCC_51908__.RAST.CDS.4109 or Shewanella_woodyi_ATCC_51908__.RAST.CDS.3614 or Shewanella_woodyi_ATCC_51908__.RAST.CDS.3749

8. adenosine hydrolase, EC 3.2.2.8
   Adenosine + H2O => Adenine + D-ribose  (cytosol)
   Genes: Shewanella_woodyi_ATCC_51908__.RAST.CDS.1196

9. 5-Nucleotidase (IMP), EC 3.1.3.5, 3.1.3.99
   H2O + IMP => Inosine + phosphate  (cytosol)
   Genes: Shewanella_woodyi_ATCC_51908__.RAST.CDS.1645 or Shewanella_woodyi_ATCC_51908__.RAST.CDS.2075 or Shewanella_woodyi_ATCC_51908__.RAST.CDS.2074

10. Xanthine phosphoribosyltransferase, reversible, EC 2.4.2.22, 2.4.2.8
   Diphosphate + Xanthosine 5-phosphate <=> 5-Phospho-alpha-D-ribose 1-diphosphate + Xanthine  (cytosol)
   Genes: Shewanella_woodyi_ATCC_51908__.RAST.CDS.1023 or Shewanella_woodyi_ATCC_51908__.RAST.CDS.4039